AGORA2 Klebsiella variicola KV321 ZB100000: NAD metabolism
Organism: Klebsiella variicola KV321 ZB100000
18 reactions and 16 genes.
Reactions are grouped by the subsystem they have in other AGORA2 strains.

1. L-aspartate oxidase, EC 1.4.3.16
   L-aspartate + Water + O2 → Hydrogen peroxide + Ammonium + Oxaloacetate  (cytoplasm)
   Genes: A4A81_RS15810

2. L-aspartate oxidase, EC 1.4.3.16
   L-aspartate + Fumarate → proton + Iminoaspartate + Succinate  (cytoplasm)

3. quinolinate synthase, EC 4.1.99.-
   Dihydroxyacetone phosphate + Iminoaspartate → 2 Water + hydrogenphosphate + quinolinate(2-)  (cytoplasm)
   Genes: A4A81_RS19665

4. Nicotinate-Nucleotide Diphosphorylase (Carboxylating), EC 2.4.2.19
   2 proton + 5-Phospho-alpha-D-ribose 1-diphosphate + quinolinate(2-) → Carbon dioxide + Nicotinate D-ribonucleotide + Diphosphate  (cytoplasm)
   Genes: A4A81_RS23665

5. Nicotinate-Nucleotide Adenylyltransferase, EC 2.7.7.1, 2.7.7.18
   ATP + proton + Nicotinate D-ribonucleotide → Deamino-NAD+ + Diphosphate  (cytoplasm)
   Genes: A4A81_RS20110

6. NAD synthase (nh3), EC 6.3.1.5, 6.3.5.1
   ATP + Deamino-NAD+ + Ammonium → AMP + proton + Nicotinamide adenine dinucleotide + Diphosphate  (cytoplasm)
   Genes: A4A81_RS16550

7. Nicotinate-nucleotide dimethylbenzimidazole phosphoribosyltransferase, EC 2.4.2.21
   5,6-Dimethylbenzimidazole + Nicotinate D-ribonucleotide → N1-(5-Phospho-alpha-D-ribosyl)-5,6-dimethylbenzimidazole + proton + Nicotinate  (cytoplasm)
   Genes: A4A81_RS08260 or A4A81_RS05060

8. NAPRTase, EC 2.4.2.11
   proton + Nicotinate + 5-Phospho-alpha-D-ribose 1-diphosphate → Nicotinate D-ribonucleotide + Diphosphate  (cytoplasm)
   Genes: A4A81_RS21440

9. Nicotinate D-Ribonucleotide Phosphohydrolase, EC 3.1.3.-, 3.1.3.5
   Water + Nicotinate D-ribonucleotide → Nicotinate D-ribonucleoside + hydrogenphosphate  (cytoplasm)
   Genes: A4A81_RS18245

10. nucleotide phosphatase, EC 2.4.2.1
   proton + Nicotinate + alpha-D-Ribose 1-phosphate ⇌ Nicotinate D-ribonucleoside + hydrogenphosphate  (cytoplasm)
   Genes: A4A81_RS22570

11. L-aspartate oxidase, EC 1.4.3.16
   L-aspartate + O2 → Hydrogen peroxide + proton + Iminoaspartate  (cytoplasm)
   Genes: A4A81_RS15810

12. NAD Kinase, EC 2.7.1.23
   ATP + Nicotinamide adenine dinucleotide → ADP + proton + Nicotinamide adenine dinucleotide phosphate  (cytoplasm)
   Genes: A4A81_RS03830

13. NAD kinase (dTTP), EC 2.7.1.23
   dTTP + Nicotinamide adenine dinucleotide → dTDP + proton + Nicotinamide adenine dinucleotide phosphate  (cytoplasm)
   Genes: A4A81_RS03830

14. nicotinamide-nucleotide adenylyltransferase, EC 2.7.7.1, 2.7.7.18
   ATP + proton + NMN → Nicotinamide adenine dinucleotide + Diphosphate  (cytoplasm)
   Genes: A4A81_RS22545

15. NMN phosphatase, EC 3.1.3.2
   ADP + proton + NMN → ATP + N-Ribosylnicotinamide  (cytoplasm)
   Genes: A4A81_RS22545

16. Purine-Nucleoside Phosphorylase, EC 2.4.2.-, 2.4.2.1
   hydrogenphosphate + N-Ribosylnicotinamide ⇌ proton + Nicotinamide + alpha-D-Ribose 1-phosphate  (cytoplasm)
   Genes: A4A81_RS22570

17. nicotinamidase, EC 3.5.1.19
   Water + Nicotinamide → Nicotinate + Ammonium  (cytoplasm)
   Genes: A4A81_RS16420

18. NAD(P) transhydrogenase (B-specific), EC 1.6.1.1
   Nicotinamide adenine dinucleotide + Nicotinamide adenine dinucleotide phosphate - reduced ⇌ Nicotinamide adenine dinucleotide - reduced + Nicotinamide adenine dinucleotide phosphate  (cytoplasm)
   Genes: A4A81_RS24805 or A4A81_RS03235 or A4A81_RS03230